Pathway: Ascorbate and aldarate metabolism - Litorilituus sediminis
KEGG pathway lsd00053
Organism: Litorilituus sediminis (Prokaryotes > Bacteria > other Gammaproteobacteria > Litorilituus)
The steps and any description are KEGG's general ones. This genome's genes are matched to them by orthology.
Only part of this genome's gene assignments is listed here.
Class: Metabolism > Carbohydrate metabolism

[Reactions]
  2,5-Dioxopentanoate <=> 2-Oxoglutarate. 2,5-Dioxopentanoate + NADP+ + H2O <=> 2-Oxoglutarate + NADPH + H+ (R00264, EC 1.2.1.26). Catalysed by 2,5-dioxopentanoate dehydrogenase: EMK97_07580.
